Organism: Musa acuminata
Source: BananaCyc enzyme list, placed on PMN pathways by enzyme name (computationally predicted pathway/genome database)

Steps:
1. S-adenosyl-L-methionine + H+ => S-adenosyl 3-(methylsulfanyl)propylamine + CO2 (EC 4.1.1.50)
   enzyme: S-adenosylmethionine decarboxylase, encoded by MA05_G26570, MA06_G05530, MA11_G24410, MA03_G24060, MA07_G20920, MA03_G04640, MA09_G13000, MA09_G17830
2. putrescine + S-adenosyl 3-(methylsulfanyl)propylamine => H+ + spermidine + S-methyl-5'-thioadenosine (EC 2.5.1.16)
   enzyme: spermidine synthase, encoded by MA01_G12300, MA02_G07320, MA04_G06200, MA04_G15720, MA08_G25800

Genes (13): MA05_G26570, MA06_G05530, MA11_G24410, MA03_G24060, MA07_G20920, MA03_G04640, MA09_G13000, MA09_G17830, MA01_G12300, MA02_G07320, MA04_G06200, MA04_G15720, MA08_G25800

The pathway described above is: spermidine biosynthesis I

Identifier: BSUBPOLYAMSYN-PWY
Synonyms: arginine degradation to spermidine; spermidine biosynthesis
Pathway class: Spermidine Biosynthesis
Part of: L-methionine salvage cycle I (bacteria and plants); superpathway of polyamine biosynthesis II; superpathway of polyamine biosynthesis
Linked pathways: putrescine -> putrescine biosynthesis I -> putrescine biosynthesis III; S-adenosyl-L-methionine -> S-adenosyl-L-methionine biosynthesis
Evidence in the reference record: experimental

Summary (from the reference record of this pathway):
General Information: The polyamines (the most common of which are putrescine, spermidine and spermine) are a group of positively charged organic polycations that are involved in many biological processes, including binding to nucleic acids, stabilizing membranes, and stimulating several enzymes. In plants, polyamines have been involved in senescence and morphogenesis [PMID 11537482]. Their specific molecular functions in vivo are however not yet fully understood. putrescine and spermidine are found in all life forms, and spermine is found mostly in eukaryotes. spermidine is formed by the addition of a propylamine moiety to putrescine, catalyzed by an aminopropyltransferase termed spermidine synthase. The propylamine group is transferred from S-adenosyl 3-(methylthio)propylamine, which is produced by the action of the pyruvoyl-containing enzyme adenosylmethionine decarboxylase. The other product of the aminopropyltransferase reaction is S-methyl-5'-thioadenosine (MTA), which is recycled back to L-methionine.
